Organism: Trichuris muris. Proteins placed by automatic annotation (unreviewed entries).

Other members. Genes: A0A5S6PZU2, A0A5S6Q1A5, A0A5S6Q7Y7, A0A5S6Q828, A0A5S6QAJ5, A0A5S6QAX6, A0A5S6QCT0, A0A5S6QE84, A0A5S6QFB9, A0A5S6QIK5, A0A5S6QIS8, A0A5S6QMQ7, A0A5S6QNS8, A0A5S6QQS9, A0A5S6QRG3, A0A5S6QS61, A0A5S6QSN8, A0A5S6QT23, A0A5S6QU47, A0A5S6QV17, A0A5S6QWC3, A0A5S6QY85, A0A5S6QYH9, A0A5S6R0S6, A0A5S6R3V9, A0A5S6R5U3

Pathway: protein ubiquitination (protein modification) in Trichuris muris.
